Glutathione metabolism in unclassified Parabacteroides (metagenomic species pangenome msp_0528)
Subsystem of Gut microbiome atlas model msp_0528, a genome-scale metabolic model of unclassified Parabacteroides (metagenomic species pangenome msp_0528). It holds 5 reactions.
The model file names no subsystems; reactions are grouped by the subsystem or pathway that their identifiers have in BiGG, VMH, KEGG or MetaCyc, so a group may be only a fragment of its pathway.

- NADP + Isocitrate => NADPH + CO2 + 2-Oxoglutarate in the cytosol. Isocitrate:NADP+ oxidoreductase (decarboxylating) (EC 1.1.1.42), no gene assigned.
- H2O + GSH <=> L-Glutamate + Cys-Gly in the cytosol. glutathione hydralase (periplasmic) (EC 2.3.2.2, 3.4.11.4), no gene assigned.
- H2O + Cys-Gly <=> Glycine + L-Cysteine in the cytosol. membrane alanyl aminopeptidase (EC 3.4.11.2, 3.4.11.1, 3.4.11.23, 3.4.13.3), no gene assigned.
- H2O + 2'-Deoxyribonucleoside diphosphate + Tryparedoxin disulfide => 2 H+ + Ribonucleoside diphosphate + Tryparedoxin in the cytosol. 2'-deoxyribonucleoside-diphosphate:tryparedoxin-disulfide (EC 1.17.4.1), no gene assigned.
- TSH + Ribonucleoside diphosphate => H2O + TSST + 2'-Deoxyribonucleoside diphosphate in the cytosol. 2'-deoxyribonucleoside-diphosphate:trypanothione-disulfide (EC 1.17.4.1), no gene assigned.